Organism: Caballeronia concitans. Proteins placed by automatic annotation (unreviewed entries).

Sub-pathway: (R)-pantoate from 3-methyl-2-oxobutanoate
Step 1 of 2: 3-methyl-2-oxobutanoate hydroxymethyltransferase (EC 2.1.2.11). Genes: panB (AWB72_00667, A0A658QRP9)
  (6R)-5,10-methylene-5,6,7,8-tetrahydrofolate + 3-methyl-2-oxobutanoate + H2O = 2-dehydropantoate + (6S)-5,6,7,8-tetrahydrofolate [RHEA:11824]
Step 2 of 2: 2-dehydropantoate 2-reductase (EC 1.1.1.169). Genes: AWB72_02031 (A0A658QVN8), AWB72_02297 (A0A658QWL0), AWB72_03609 (A0A658R004), AWB72_04105 (A0A658R1H6), AWB72_04640 (A0A658R2R9)
  (R)-pantoate + NADP(+) = 2-dehydropantoate + NADPH + H(+) [RHEA:16233]

Sub-pathway: beta-alanine from L-aspartate
Step 1 of 1: aspartate 1-decarboxylase (EC 4.1.1.11). Genes: panD (AWB72_00845, A0A658QS98)
  L-aspartate + H(+) = beta-alanine + CO2 [RHEA:19497]

Sub-pathway: (R)-pantothenate from (R)-pantoate and beta-alanine
Step 1 of 1: pantoate--beta-alanine ligase (AMP-forming) (EC 6.3.2.1). Genes: panC (AWB72_00846, A0A658QS71)
  (R)-pantoate + beta-alanine + ATP = (R)-pantothenate + AMP + diphosphate + H(+) [RHEA:10912]

Pathway: (R)-pantothenate biosynthesis (cofactor biosynthesis) in Caballeronia concitans.
